Organism: Ictidomys tridecemlineatus
Source: Rat Genome Database Pathway Ontology annotations
Evidence codes: ISO sequence orthology

Genes annotated directly (1):
- Hmgcr (3-hydroxy-3-methylglutaryl-CoA reductase): ISO from SMPDB; ISO PMID:18563955

Genes annotated directly: ISO from SMPDB (20):
Acat2, Cyp51a1, Dhcr24, Ebp, Fdft1, Fdps, Ggps1, Hmgcs1, Hsd17b7, Idi1, Lss, Msmo1, Mvd, Mvk, Nsdhl, Pmvk, Sc5d, Soat1, Sqle, Tm7sf2

Pathway: statin pharmacodynamics pathway
The pathway of statins-target interaction and of the biochemical or physiological responses to drug. Statins are a class of drugs used to lower cholesterol. They act as inhibitors of HMG-CoA reductase, the enzyme that catalyzes an early rate-limiting step in cholesterol biosynthesis. Genetic variations can cause differences in the response of the organism to the drug.
Identifier: PW:0000728
Parent terms: is a statin drug pathway
